MapMan bin: Lipid metabolism > fatty acid biosynthesis > plastidial fatty acid synthase (ptFAS) system > elongation of exogenous fatty acid chains
Species: Oryza alta
Database: MapMan bin assignment (PLAZA 5.0)
Identifier: 5.1.4.6
Parent bin: Lipid metabolism > fatty acid biosynthesis > plastidial fatty acid synthase (ptFAS) system
Child terms with annotated genes: Lipid metabolism > fatty acid biosynthesis > plastidial fatty acid synthase (ptFAS) system > elongation of exogenous fatty acid chains > medium-chain acyl-ACP synthetase (2)

Lipid metabolism > fatty acid biosynthesis > plastidial fatty acid synthase (ptFAS) system > elongation of exogenous fatty acid chains > medium-chain acyl-ACP synthetase (2):
GWHGAZTO077444 GWHGAZTO027589
